Organism: Dickeya dadantii 3937, genome GCF_000147055.1 (Gammaproteobacteria); 15 of 15 orthologous groups of one pathway present.

- AccA, Acetyl-CoA carboxylase alpha subunit (COG0825; EC 6.4.1.2): DDA3937_RS05195 (WP_013316766.1, 319 aa)
  hydrogencarbonate + acetyl-CoA + ATP = malonyl-CoA + ADP + phosphate + H(+)
- AccB, Biotin carboxyl carrier protein (COG0511): DDA3937_RS01400 (WP_013315980.1, 141 aa), DDA3937_RS08240 (WP_013317404.1, 143 aa), DDA3937_RS08855 (WP_033111796.1, 82 aa)
- AccC, Biotin carboxylase (COG0439; EC 6.3.4.14): DDA3937_RS01395 (WP_013315979.1, 447 aa), DDA3937_RS13320 (WP_050570333.1, 393 aa), DDA3937_RS17800 (WP_033112078.1, 392 aa), DDA3937_RS21190 (WP_033112162.1, 468 aa), DDA3937_RS21500 (WP_013320143.1, 391 aa), DDA3937_RS21515 (WP_033112171.1, 388 aa), DDA3937_RS21520 (WP_013320147.1, 402 aa)
  N(6)-biotinyl-L-lysyl-[protein] + hydrogencarbonate + ATP = N(6)-carboxybiotinyl-L-lysyl-[protein] + ADP + phosphate + H(+)
- AccD, Acetyl-CoA carboxylase beta subunit (COG0777; EC 6.4.1.2): DDA3937_RS08110 (WP_013317376.1, 277 aa), DDA3937_RS14455 (WP_013318736.1, 303 aa)
  hydrogencarbonate + acetyl-CoA + ATP = malonyl-CoA + ADP + phosphate + H(+)
- FabD, Malonyl CoA-acyl carrier protein transacylase (COG0331; EC 2.3.1.39): DDA3937_RS08130 (WP_013317380.1, 302 aa), DDA3937_RS13125 (WP_013318436.1, 309 aa)
  holo-[ACP] + malonyl-CoA = malonyl-[ACP] + CoA
- FabH, 3-oxoacyl-[acyl-carrier-protein] synthase III (COG0332; EC 2.3.1.41;EC 2.3.1.180): DDA3937_RS09275 (WP_013317633.1, 341 aa), DDA3937_RS13130 (WP_013318437.1, 316 aa), DDA3937_RS20785 (WP_013319993.1, 307 aa), DDA3937_RS20800 (WP_013319996.1, 312 aa), DDA3937_RS20860 (WP_033112444.1, 310 aa)
  a fatty acyl-[ACP] + malonyl-[ACP] + H(+) = a 3-oxoacyl-[ACP] + holo-[ACP] + CO2; malonyl-[ACP] + acetyl-CoA + H(+) = 3-oxobutanoyl-[ACP] + CO2 + CoA
- FabG, 3-oxoacyl-[acyl-carrier-protein] reductase (COG1028; EC 1.1.1.100): DDA3937_RS02170 (WP_033111557.1, 267 aa), DDA3937_RS02200 (WP_033111559.1, 265 aa), DDA3937_RS06845 (WP_013317096.1, 253 aa), DDA3937_RS08170 (WP_013317389.1, 249 aa), DDA3937_RS09000 (WP_033111806.1, 248 aa), DDA3937_RS10510 (WP_013317892.1, 253 aa), DDA3937_RS11115 (WP_013318018.1, 224 aa), DDA3937_RS11335 (WP_013318066.1, 253 aa), DDA3937_RS13120 (WP_013318435.1, 244 aa), DDA3937_RS14720 (WP_013318793.1, 252 aa), DDA3937_RS16280 (WP_013319106.1, 257 aa), DDA3937_RS17870 (WP_013319430.1, 227 aa)
  a (3R)-hydroxyacyl-[ACP] + NADP(+) = a 3-oxoacyl-[ACP] + NADPH + H(+)
- FabA, 3-hydroxymyristoyl/3-hydroxydecanoyl-[acyl carrier protein] dehydratase (COG0764; EC 4.2.1.59): DDA3937_RS05170 (WP_013316761.1, 151 aa), DDA3937_RS13255 (WP_013318468.1, 172 aa)
  a (3R)-hydroxyacyl-[ACP] = a (2E)-enoyl-[ACP] + H2O
- FabI, Enoyl-[acyl-carrier-protein] reductase (COG0623; EC 1.3.1.9): DDA3937_RS12465 (WP_013318299.1, 263 aa)
  a 2,3-saturated acyl-[ACP] + NAD(+) = a (2E)-enoyl-[ACP] + NADH + H(+)
- FabB, 3-oxoacyl-[acyl-carrier-protein] synthase (COG0304; EC 2.3.1.41): DDA3937_RS03800 (WP_013316474.1, 428 aa), DDA3937_RS13110 (WP_013318434.1, 412 aa), DDA3937_RS14510 (WP_013318748.1, 405 aa)
  a fatty acyl-[ACP] + malonyl-[ACP] + H(+) = a 3-oxoacyl-[ACP] + holo-[ACP] + CO2
- PaaJ, Acetyl-CoA acetyltransferase (COG0183; EC 2.3.1.9): DDA3937_RS14605 (WP_033111966.1, 444 aa), DDA3937_RS20255 (WP_013319887.1, 387 aa)
  2 acetyl-CoA = acetoacetyl-CoA + CoA
- FadB, 3-hydroxyacyl-CoA dehydrogenase (COG1250; EC 1.1.1.35): DDA3937_RS14600 (WP_033111965.1, 730 aa), DDA3937_RS20250 (WP_013319886.1, 729 aa)
  a (3S)-3-hydroxyacyl-CoA + NAD(+) = a 3-oxoacyl-CoA + NADH + H(+)
- CaiD, Enoyl-CoA hydratase/carnithine racemase (COG1024; EC 4.2.1.17;EC 4.2.1.149): DDA3937_RS04465 (WP_013316615.1, 321 aa), DDA3937_RS14600 (WP_033111965.1, 730 aa), DDA3937_RS20250 (WP_013319886.1, 729 aa)
  (1) a 4-saturated-(3S)-3-hydroxyacyl-CoA = a (3E)-enoyl-CoA + H2O. (2) a (3S)-3-hydroxyacyl-CoA = a (2E)-enoyl-CoA + H2O; (R)-carnitinyl-CoA = crotonobetainyl-CoA + H2O
- CaiA, Acyl-CoA dehydrogenase (COG1960; EC 1.3.99.-): DDA3937_RS16595 (WP_013319171.1, 814 aa), DDA3937_RS20775 (WP_013319991.1, 377 aa), DDA3937_RS20790 (WP_033112152.1, 378 aa)
- AcpP, Acyl carrier protein (COG0236): DDA3937_RS16430 (WP_013319137.1, 73 aa)

Pathway or system: Fatty acids biosynthesis.
